Chromatin organisation > post-translational histone modification > histone lysine methylation > COMPASS histone trimethylation complex > component WDR5
Sequoiadendron giganteum, MapMan bin assignment (PLAZA 5.0)

Identifier: 12.3.3.1.3
Parent bin: Chromatin organisation > post-translational histone modification > histone lysine methylation > COMPASS histone trimethylation complex

Genes assigned to this bin (3):
- SEGI_03976
- SEGI_07764
- SEGI_40787
